Organism: Rattus norvegicus (translated from human by orthology)
Modification: phosphorylation

Substrates and sites (the sources may list a subunit or partner of the modifying enzyme):
- [this protein]: Tyr611 [SIGNOR; PMID 17998206]
- Eif2s1: Ser49 [HPRD, PhosphoSite, Sparser, phosphoELM; PMID 24316205]; Ser52 [HPRD, KEA, PhosphoSite, REACH, RLIMS-P, Reactome, SIGNOR, Sparser, phosphoELM; PMID 10542257, 1677563, 8099443, 9819435, 10504407, 11337501, 16179258, 3352609, 9930704, 14638860, 14967143, 17325203, 17998059, 17998206, 18694499, 18708753, 18840095, 19007793, 19220912, 19583950, 20040105, 20408811, 21029301, 21266256, 21809331, 21844328, 21901118, 21981022, 22169477, 23293645, 23314846, 23339444, 23356742, 23935851, 24159375, 24705207, 24706853, 24904562, 24958502, 25387057, 25393282, 25429617, 25541374, 25579745, 25660019, 25937070, 26363458, 26487695, 26622781, 27009865, 27638465, 28781602, 29095946, 29163417, 29199180, 29396442, 29491431, 29803741, 30070006, 30081573, 30145643, 30414263, 30808679, 31002860, 31211507, 31669485, 31709855, 31717493, 31739582, 31790507, 31822584, 32297215, 32402517, 32423023, 32455578, 32670231, 33390989, 33615575, 33879865, 34315882, 34643429]

Enzyme: Eif2ak3
Protein name: Eukaryotic translation initiation factor 2-alpha kinase 3